Organism: Phocaeicola coprophilus DSM 18228 = JCM 13818. Proteins placed by automatic annotation (unreviewed entries).

Sub-pathway: D-alanine from L-alanine
Step 1 of 1: alanine racemase (EC 5.1.1.1). Genes: alr (BACCOPRO_02459, S0FAX0)
  L-alanine = D-alanine [RHEA:20249]

Pathway: D-alanine biosynthesis (amino-acid biosynthesis) in Phocaeicola coprophilus DSM 18228 = JCM 13818.
